Organism: Terasakiella SH-1, genome GCF_004564135.1 (Alphaproteobacteria); 6 of 8 orthologous groups of one pathway present.

- CysN, Sulfate adenylyltransferase large subunit (COG2895; EC 2.7.7.4): E4K71_RS16495 (WP_135081441.1, 639 aa)
  sulfate + ATP + H(+) = adenosine 5'-phosphosulfate + diphosphate
- CysC, Adenylylsulfate kinase (COG0529; EC 2.7.1.25): E4K71_RS16495 (WP_135081441.1, 639 aa)
  adenosine 5'-phosphosulfate + ATP = 3'-phosphoadenylyl sulfate + ADP + H(+)
- CysH, Phosphoadenylyl sulfate (PAPS) reductase (COG0175; EC 1.8.4.8): E4K71_RS00335 (WP_135074891.1, 286 aa), E4K71_RS08790 (WP_135078711.1, 254 aa), E4K71_RS16490 (WP_135081439.1, 302 aa)
  [thioredoxin]-disulfide + sulfite + adenosine 3',5'-bisphosphate + 2 H(+) = [thioredoxin]-dithiol + 3'-phosphoadenylyl sulfate
- CysI, Sulfite reductase beta subunit (hemoprotein) (COG0155; EC 1.8.1.2): E4K71_RS03800 (WP_135076812.1, 552 aa)
  hydrogen sulfide + 3 NADP(+) + 3 H2O = sulfite + 3 NADPH + 4 H(+)
- CysE, Serine acetyltransferase (COG1045; EC 2.3.1.30): E4K71_RS08665 (WP_135078663.1, 236 aa)
  L-serine + acetyl-CoA = O-acetyl-L-serine + CoA
- CysK, Cysteine synthase (COG0031; EC 2.5.1.47): E4K71_RS01925 (WP_135075759.1, 355 aa), E4K71_RS06975 (WP_135078058.1, 332 aa), E4K71_RS18050 (WP_135081924.1, 325 aa)
  O-acetyl-L-serine + hydrogen sulfide = L-cysteine + acetate
Not found in this genome: MET3 (COG2046), CysJ (COG0369)

Pathway or system: Cysteine biosynthesis.
